Organism: Homo sapiens

Components:
- MRPS14 (Small ribosomal subunit protein uS14m, UniProt O60783)
- DAP3 (Small ribosomal subunit protein mS29, UniProt P51398)
- MRPS22 (Small ribosomal subunit protein mS22, UniProt P82650)
- MRPS25 (Small ribosomal subunit protein mS25, UniProt P82663)
- MRPS10 (Small ribosomal subunit protein uS10m, UniProt P82664)
- MRPS5 (Small ribosomal subunit protein uS5m, UniProt P82675)
- MRPS11 (Small ribosomal subunit protein uS11m, UniProt P82912)
- MRPS15 (Small ribosomal subunit protein uS15m, UniProt P82914)
- MRPS21 (Small ribosomal subunit protein bS21m, UniProt P82921)
- MRPS34 (Small ribosomal subunit protein mS34, UniProt P82930)
- MRPS9 (Small ribosomal subunit protein uS9m, UniProt P82933)
- LRP2 (Low-density lipoprotein receptor-related protein 2, UniProt P98164)
- PSMG4 (Proteasome assembly chaperone 4, UniProt Q5JS54)
- NOA1 (Nitric oxide-associated protein 1, UniProt Q8NC60)
- MRPS27 (Small ribosomal subunit protein mS27, UniProt Q92552)
- GTPBP3 (5-taurinomethyluridine-[tRNA] synthase subunit GTPB3, mitochondrial, UniProt Q969Y2)
- PTCD3 (Small ribosomal subunit protein mS39, UniProt Q96EY7)
- MRPS26 (Small ribosomal subunit protein mS26, UniProt Q9BYN8)
- FAM120A (Constitutive coactivator of PPAR-gamma-like protein 1, UniProt Q9NZB2)
- MRPS7 (Small ribosomal subunit protein uS7m, UniProt Q9Y2R9)
- MRPS2 (Small ribosomal subunit protein uS2m, UniProt Q9Y399)
- MRPS23 (Small ribosomal subunit protein mS23, UniProt Q9Y3D9)
- MRPS18B (Small ribosomal subunit protein mS40, UniProt Q9Y676)

Evidence: machine learning method evidence used in automatic assertion (ECO:0008004)

Complex: Predicted complex DAP3-FAM120A-GTPBP3-LRP2 and others
Complex Portal accession: CPX-26116